Organism: Nocardiopsis aegyptia. Proteins placed by automatic annotation (unreviewed entries).

Sub-pathway: (R)-pantoate from 3-methyl-2-oxobutanoate
Step 1 of 2: 3-methyl-2-oxobutanoate hydroxymethyltransferase (EC 2.1.2.11). Genes: panB (HNR10_005034, A0A7Z0ETU2)
  (6R)-5,10-methylene-5,6,7,8-tetrahydrofolate + 3-methyl-2-oxobutanoate + H2O = 2-dehydropantoate + (6S)-5,6,7,8-tetrahydrofolate [RHEA:11824]
Step 2 of 2: 2-dehydropantoate 2-reductase (EC 1.1.1.169). Genes: HNR10_000306 (A0A7Z0EJM7), HNR10_003982 (A0A7Z0EPV9)
  (R)-pantoate + NADP(+) = 2-dehydropantoate + NADPH + H(+) [RHEA:16233]

Sub-pathway: beta-alanine from L-aspartate
Step 1 of 1: aspartate 1-decarboxylase (EC 4.1.1.11). Genes: panD (HNR10_000808, A0A7Z0J8N9)
  L-aspartate + H(+) = beta-alanine + CO2 [RHEA:19497]

Sub-pathway: (R)-pantothenate from (R)-pantoate and beta-alanine
Step 1 of 1: pantoate--beta-alanine ligase (AMP-forming) (EC 6.3.2.1). Genes: panC (HNR10_002464, A0A7Z0EM17)
  (R)-pantoate + beta-alanine + ATP = (R)-pantothenate + AMP + diphosphate + H(+) [RHEA:10912]

Pathway: (R)-pantothenate biosynthesis (cofactor biosynthesis) in Nocardiopsis aegyptia.
